Organism: Botryobasidium botryosum FD-172 SS1. Proteins placed by automatic annotation (unreviewed entries).

Other members. Genes: BOTBODRAFT_32760 (A0A067MHU1), BOTBODRAFT_27596 (A0A067N7S9)

Pathway: fatty acid beta-oxidation (lipid metabolism) in Botryobasidium botryosum FD-172 SS1.
